MapMan bin: RNA processing > messenger ribonucleoparticle (mRNP) export
Species: Setaria italica
Database: MapMan bin assignment (PLAZA 5.0)
Identifier: 16.10
Parent bin: RNA processing
Child terms with annotated genes: RNA processing > messenger ribonucleoparticle (mRNP) export > TREX/THO mRNP trafficking complex (23); RNA processing > messenger ribonucleoparticle (mRNP) export > TREX-2 mRNP trafficking complex (8); RNA processing > messenger ribonucleoparticle (mRNP) export > mRNP remodeling (3)

RNA processing > messenger ribonucleoparticle (mRNP) export > TREX/THO mRNP trafficking complex (23):
Seita.6G131700, Seita.1G249100, Seita.4G113800, Seita.9G446100, Seita.4G053100, Seita.2G168100, Seita.5G427500, Seita.9G450900, Seita.5G197200, Seita.3G020200, Seita.3G120700, Seita.9G563900, Seita.2G402300, Seita.9G373100, Seita.2G186300, Seita.6G153800, Seita.5G014800, Seita.3G102900, Seita.1G331900, Seita.1G152900, Seita.2G091500, Seita.9G572100, Seita.1G378200

RNA processing > messenger ribonucleoparticle (mRNP) export > TREX-2 mRNP trafficking complex (8):
- Seita.3G214500
- Seita.2G412700
- Seita.9G249700
- Seita.5G153100
- Seita.2G391900
- Seita.5G045600
- Seita.2G195400
- Seita.9G403100

RNA processing > messenger ribonucleoparticle (mRNP) export > mRNP remodeling (3):
Seita.9G534300, Seita.2G437000, Seita.1G219000
